Organism: Solanum tuberosum
Source: MapMan bin assignment (PLAZA 5.0)

Gamma-glutamyl cyclotransferase (3):
- LOC102584350 (putative glutathione-specific gamma-glutamylcyclotransferase 2)
- LOC102592696 (putative glutathione-specific gamma-glutamylcyclotransferase 2)
- LOC102603766 (cation transport regulator-like protein 2-like)

Oxoprolinase (1):
- LOC102582244 (5-oxoprolinase)

Amidase (1):
LOC102592997

MapMan bin: Redox homeostasis > glutathione-based redox regulation > glutathione degradation
Identifier: 10.3.2
Parent bin: Redox homeostasis > glutathione-based redox regulation
Child terms with annotated genes: Redox homeostasis > glutathione-based redox regulation > glutathione degradation > gamma-glutamyl cyclotransferase (3); Redox homeostasis > glutathione-based redox regulation > glutathione degradation > oxoprolinase (1); Redox homeostasis > glutathione-based redox regulation > glutathione degradation > deaminated-glutathione amidase (1)
